Organism: Xaviernesmea oryzae. Proteins placed by automatic annotation (unreviewed entries).

Sub-pathway: phenylpyruvate from prephenate
Step 1 of 1: prephenate dehydratase (EC 4.2.1.51). Genes: BJF93_04400 (A0A1Q9AV34)
  prephenate + H(+) = 3-phenylpyruvate + CO2 + H2O [RHEA:21648]

Pathway: L-phenylalanine biosynthesis (amino-acid biosynthesis) in Xaviernesmea oryzae.
